Organism: Marchantia polymorpha
Source: MapMan bin assignment (PLAZA 5.0)

Genes assigned to this bin (1):
- Mapoly0003s0057

MapMan bin: DNA damage response > homologous recombination repair (HR) > Smc5-Smc6 complex > NSE2-SMC5-SMC6 subcomplex > component SMC6
Identifier: 14.3.6.1.2
Parent bin: DNA damage response > homologous recombination repair (HR) > Smc5-Smc6 complex > NSE2-SMC5-SMC6 subcomplex
